One subsystem of Haecon_GEMv0.0 (haecon-GEM), a genome-scale metabolic model of Haemonchus contortus: 5 reactions and 1 gene.

reaction | equation | compartment | EC | gene rule | PMID
MAR09735 | [protein]-L-citrulline + H2O → [protein] + citrulline | cytosol | - | - | -
MAR07282 | [protein] + asparagine → [protein]-L-asparagine + H2O | cytosol | - | - | -
MAR07616 | [protein] + tyrosine → [protein]-L-tyrosine + H2O | cytosol | - | - | -
3'-Phosphoadenylylsulfate:protein-tyrosine O-sulfotransferase | [protein]-L-tyrosine + PAPS ⇌ [protein]-tyrosine-O-sulfate + H+ + PAP | cytosol | 2.8.2.20 | V3C99_002259 | -
MAR07621 | [protein] + arginine → [protein]-L-arginine + H2O | cytosol | - | - | -

Subsystem: Protein modification